MapMan bin: Lipid metabolism > phytosterol metabolism > plant sterol pathway > obtusifoliol 14-alpha demethylase
Species: Oryza sativa Japonica Group
Database: MapMan bin assignment (MapMan store resource 541)
Identifier: 5.5.1.2
Parent bin: Lipid metabolism > phytosterol metabolism > plant sterol pathway

Genes assigned to this bin (9):
- LOC107275589 (obtusifoliol 14-alpha demethylase)
- LOC107275872 (obtusifoliol 14-alpha demethylase)
- LOC112939725 (obtusifoliol 14-alpha demethylase-like)
- LOC4328054 (obtusifoliol 14-alpha demethylase)
- LOC4329175 (obtusifoliol 14-alpha demethylase)
- LOC4338097 (obtusifoliol 14-alpha demethylase)
- LOC4338803 (obtusifoliol 14-alpha demethylase)
- LOC4350614 (obtusifoliol 14-alpha demethylase)
- LOC9269876 (obtusifoliol 14-alpha demethylase)
